Organism: Edaphobacter modestus. Proteins placed by automatic annotation (unreviewed entries).

Member: glutathione gamma-glutamate hydrolase (EC 3.4.19.13); gamma-glutamyltransferase (EC 2.3.2.2). Genes: BDD14_3605 (A0A4Q7YY69)
  glutathione + H2O = L-cysteinylglycine + L-glutamate [RHEA:28807]
  an N-terminal (5-L-glutamyl)-[peptide] + an alpha-amino acid = 5-L-glutamyl amino acid + an N-terminal L-alpha-aminoacyl-[peptide] [RHEA:23904]
  an S-substituted glutathione + H2O = an S-substituted L-cysteinylglycine + L-glutamate [RHEA:59468]

Pathway: glutathione metabolism (sulfur metabolism) in Edaphobacter modestus.
